Hydrolases: acting on carbon-carbon bonds (EC 3.7) in the metabolic network rhea_CAEEL of Caenorhabditis elegans

- kynureninase: L-alanine + 3-hydroxyanthranilate + H(+) <=> 3-hydroxy-L-kynurenine + H2O [generic compartment 1]. Genes: kynu-1. EC 3.7.1.3
- kynureninase: L-alanine + anthranilate + H(+) <=> L-kynurenine + H2O [generic compartment 1]. Genes: kynu-1. EC 3.7.1.3
- fumarylacetoacetase: 4-fumarylacetoacetate + H2O <=> H(+) + acetoacetate + fumarate [generic compartment 1]. Genes: fah-1. EC 3.7.1.2
